AGORA2 Prevotella pleuritidis F0068: Glycerophospholipid metabolism
Organism: Prevotella pleuritidis F0068
87 reactions and 9 genes.
Reactions are grouped by the subsystem they have in other AGORA2 strains.

- 1-acyl-sn-glycerol 3-phosphate(2-) + Dodecanoyl-ACP (n-C12:0ACP) -> acyl carrier protein + 1,2-didodecanoyl-sn-glycerol 3-phosphate in the cytoplasm. 1-tetradecanoyl-sn-glycerol 3-phosphate O-acyltransferase (n-C12:0) (EC 2.3.1.51), encoded by HMPREF1218_RS02085. MetaNetX MNXR68311.
- 2-methylbutanoyl-CoA(4-) + acyl carrier protein <-> 2-methylbutanoyl-ACP,2-methylbutyryl-ACP + CoA in the cytoplasm. 2-methylbutanoyl-CoA[acyl-carrier-protein] transferase (EC 2.3.1.180), encoded by HMPREF1218_RS10080. MetaNetX MNXR53357.
- 14-methyl-hexa-decanoyl-ACP + CoA <-> acyl carrier protein + fa12coa,Anteiso-C17:0 CoA Anteisoheptadecanoyl-CoA in the cytoplasm. 14-methyl-hexa-decanoyl-ACP[acyl-carrier-protein] transferase (EC 2.3.1.180), encoded by HMPREF1218_RS10080. MetaNetX MNXR53361.
- 12-methyl-tetra-decanoyl-ACP + CoA <-> acyl carrier protein + fa4coa,Anteiso-C15:0 CoA Anteisopentadecanoyl-CoA in the cytoplasm. 12-methyl-tetra-decanoyl-ACP[acyl-carrier-protein] transferase (EC 2.3.1.180), encoded by HMPREF1218_RS10080. MetaNetX MNXR53360.
- acyl carrier protein + isobutyryl-CoA(4-) <-> 2-methylpropionyl-ACP,isobutyryl-ACP + CoA in the cytoplasm. 2-methylpropionyl-CoA[acyl-carrier-protein] transferase (EC 2.3.1.180), encoded by HMPREF1218_RS10080. MetaNetX MNXR53359.
- 14-methyl-pentadecanoyl-ACP + CoA <-> acyl carrier protein + fa6coa,Iso-C16:0 CoA Isohexadecanoyl-CoA in the cytoplasm. 14-methyl-pentadecanoyl-ACP[acyl-carrier-protein] transferase (EC 2.3.1.180), encoded by HMPREF1218_RS10080. MetaNetX MNXR53365.
- 15-methyl-hexa-decanoyl-ACP + CoA <-> acyl carrier protein + fa11coa, Iso-C17:0 CoA Isoheptadecanoyl-CoA in the cytoplasm. 15-methyl-hexa-decanoyl-ACP[acyl-carrier-protein] transferase (EC 2.3.1.180), encoded by HMPREF1218_RS10080. MetaNetX MNXR53363.
- 13-methyl-tetra-decanoyl-ACP + CoA <-> acyl carrier protein + fa3coa,Iso-C15:0 CoA Isopentadecanoyl-CoA in the cytoplasm. 13-methyl-tetra-decanoyl-ACP[acyl-carrier-protein] transferase (EC 2.3.1.180), encoded by HMPREF1218_RS10080. MetaNetX MNXR53362.
- 12-methyl-tridecanoyl-ACP + CoA <-> acyl carrier protein + fa1coa,Iso-C14:0 CoA Isotetradecanoyl-CoA in the cytoplasm. 12-methyl-tridecanoyl-ACP[acyl-carrier-protein] transferase (EC 2.3.1.180), encoded by HMPREF1218_RS10080. MetaNetX MNXR53364.
- acyl carrier protein + Isovaleryl-CoA <-> 3-methylbutanoyl-ACP,isovaleryl-ACP + CoA in the cytoplasm. 3-methylbutanoyl-CoA[acyl-carrier-protein] transferase (EC 2.3.1.180), encoded by HMPREF1218_RS10080. MetaNetX MNXR53358.
- CoA + Palmitoyl-ACP (n-C16:0ACP) <-> acyl carrier protein + Palmitoyl-CoA (n-C16:0CoA) in the cytoplasm. hexadecanoyl-ACP[acyl-carrier-protein] transferase (EC 2.3.1.180), encoded by HMPREF1218_RS10080. MetaNetX MNXR78083.
- CoA + Octadecanoyl-ACP (n-C18:0ACP) <-> acyl carrier protein + Stearoyl-CoA (n-C18:0CoA) in the cytoplasm. stearyl-ACP[acyl-carrier-protein] transferase (EC 2.3.1.180), encoded by HMPREF1218_RS10080. MetaNetX MNXR53368.
- CoA + Myristoyl-ACP (n-C14:0ACP) <-> acyl carrier protein + Tetradecanoyl-CoA (n-C14:0CoA) in the cytoplasm. tetradecanoyl-ACP[acyl-carrier-protein] transferase (EC 2.3.1.180), encoded by HMPREF1218_RS10080. MetaNetX MNXR53366.
- 1-tetradecanoyl-sn-glycerol 3-phosphate + Tetradecanoyl-CoA (n-C14:0CoA) -> CoA + 1,2-ditetradecanoyl-sn-glycerol 3-phosphate in the cytoplasm. myristoyl-1-acylglycerol-3-phosphate O-acyltransferase (EC 2.3.1.51), encoded by HMPREF1218_RS02085. MetaNetX MNXR94333.
- CTP + H+ + 1,2-ditetradecanoyl-sn-glycerol 3-phosphate -> CDP-1,2-ditetradecanoylglycerol + Diphosphate in the cytoplasm. CDP-diacylglycerol synthetase (n-C14:0) (EC 2.7.7.41), encoded by HMPREF1218_RS08760. MetaNetX MNXR82152.
- CDP-1,2-ditetradecanoylglycerol + L-serine -> CMP + H+ + phosphatidylserine (ditetradecanoyl, n-C14:0) in the cytoplasm. Phosphatidylserine syntase (n-C14:0) (EC 2.7.8.8), encoded by HMPREF1218_RS09315. MetaNetX MNXR69813.
- H+ + phosphatidylserine (ditetradecanoyl, n-C14:0) -> CO2 + phosphatidylethanolamine (ditetradecanoyl, n-C14:0) in the cytoplasm. Phosphatidylserine decarboxylase (n-C14:0) (EC 4.1.1.65), encoded by HMPREF1218_RS09310. MetaNetX MNXR69802.
- 1-octadecanoyl-sn-glycerol 3-phosphate + Stearoyl-CoA (n-C18:0CoA) -> CoA + 1,2-dioctadecanoyl-sn-glycerol 3-phosphate in the cytoplasm. stearoyl-1-acylglycerol-3-phosphate O-acyltransferase (EC 2.3.1.51), encoded by HMPREF1218_RS02085. MetaNetX MNXR94334.
- H+ + 1,2-dioctadecanoyl-sn-glycerol 3-phosphate + Phosphatidylglycerol (dioctadecanoyl, n-C18:0) -> cardiolipin (tetraoctadecanoyl, n-C18:0) + H2O in the cytoplasm. cardiolipin hydrolase periplasm n C18 0, no gene assigned. MetaNetX MNXR82010.
- 2 Phosphatidylglycerol (dioctadecanoyl, n-C18:0) <-> cardiolipin (tetraoctadecanoyl, n-C18:0) + Glycerol in the cytoplasm. stearoyl-cardiolipin synthase (EC 2.7.8.-), encoded by HMPREF1218_RS01395 or HMPREF1218_RS06605. MetaNetX MNXR80555.
- 2 Phosphatidylglycerol (ditetradecanoyl, n-C14:0) <-> cardiolipin (tetratetradecanoyl, n-C14:0) + Glycerol in the cytoplasm. myristoyl-cardiolipin synthase (EC 2.7.8.-), encoded by HMPREF1218_RS06605 or HMPREF1218_RS01395. MetaNetX MNXR94338.
- 2 Phosphatidylglycerol (dihexadecanoyl, n-C16:0) <-> cardiolipin (tetrahexadecanoyl, n-C16:0) + Glycerol in the cytoplasm. palmitoyl-cardiolipin synthase (EC 2.7.8.-), encoded by HMPREF1218_RS06605 or HMPREF1218_RS01395. MetaNetX MNXR80553.
- 2 Phosphatidylglycerol (12-methyl-tetradecanoyl, anteiso-C15) <-> cardiolipin (12-methyl-tetradecanoyl, anteiso-C15) + Glycerol in the cytoplasm. anteisopentadecanoyl-cardiolipin synthase (EC 2.7.8.-), encoded by HMPREF1218_RS06605 or HMPREF1218_RS01395. MetaNetX MNXR80560.
- 2 Phosphatidylglycerol (14-methyl-hexadecanoyl, anteiso-C17) <-> cardiolipin (14-methyl-hexadecanoyl, anteiso-C17) + Glycerol in the cytoplasm. anteisoheptadecanoyl-cardiolipin synthase (EC 2.7.8.-), encoded by HMPREF1218_RS06605 or HMPREF1218_RS01395. MetaNetX MNXR80557.
- 2 Phosphatidylglycerol (12-methyltridecanoyl, iso-C14) <-> cardiolipin (12-methyl-tridecanoyl, iso-C14) + Glycerol in the cytoplasm. isotetradecanoyl-cardiolipin synthase (EC 2.7.8.-), encoded by HMPREF1218_RS06605 or HMPREF1218_RS01395. MetaNetX MNXR80558.
- 2 Phosphatidylglycerol (13-methyltetradecanoyl, iso-C15) <-> cardiolipin (13-methyl-tetradecanoyl, iso-C15) + Glycerol in the cytoplasm. isopentadecanoyl-cardiolipin synthase (EC 2.7.8.-), encoded by HMPREF1218_RS06605 or HMPREF1218_RS01395. MetaNetX MNXR80559.
- 2 Phosphatidylglycerol (14-methylpentadecanoyl, iso-C16) <-> cardiolipin (14-methyl-pentadecanoyl, iso-C16) + Glycerol in the cytoplasm. isohexadecanoyl-cardiolipin synthase (EC 2.7.8.-), encoded by HMPREF1218_RS06605 or HMPREF1218_RS01395. MetaNetX MNXR80561.
- 2 Phosphatidylglycerol (15-methyl-hexadecanoyl, iso-C17) <-> cardiolipin (15-methyl-hexadecanoyl, iso-C17) + Glycerol in the cytoplasm. isoheptadecanoyl-cardiolipin synthase (EC 2.7.8.-), encoded by HMPREF1218_RS06605 or HMPREF1218_RS01395. MetaNetX MNXR80556.
- CTP + H+ + 1,2-dioctadecanoyl-sn-glycerol 3-phosphate -> CDP-1,2-dioctadecanoylglycerol + Diphosphate in the cytoplasm. CDP-diacylglycerol synthetase (n-C18:0) (EC 2.7.7.41), encoded by HMPREF1218_RS08760. MetaNetX MNXR82154.
- CDP-1,2-dioctadecanoylglycerol + L-serine -> CMP + H+ + phosphatidylserine (dioctadecanoyl, n-C18:0) in the cytoplasm. Phosphatidylserine syntase (n-C18:0) (EC 2.7.8.8), encoded by HMPREF1218_RS09315. MetaNetX MNXR69817.
- H+ + phosphatidylserine (dioctadecanoyl, n-C18:0) -> CO2 + phosphatidylethanolamine (dioctadecanoyl, n-C18:0) in the cytoplasm. Phosphatidylserine decarboxylase (n-C18:0) (EC 4.1.1.65), encoded by HMPREF1218_RS09310. MetaNetX MNXR69806.
- 1-hexadecanoyl-sn-glycerol 3-phosphate + Palmitoyl-CoA (n-C16:0CoA) -> CoA + 1,2-dihexadecanoyl-sn-glycerol 3-phosphate in the cytoplasm. palmitoyl-1-acylglycerol-3-phosphate O-acyltransferase (EC 2.3.1.51), encoded by HMPREF1218_RS02085. MetaNetX MNXR94332.
- CTP + H+ + 1,2-dihexadecanoyl-sn-glycerol 3-phosphate -> CDP-1,2-dihexadecanoylglycerol + Diphosphate in the cytoplasm. CDP-diacylglycerol synthetase (n-C16:0) (EC 2.7.7.41), encoded by HMPREF1218_RS08760. MetaNetX MNXR82153.
- CDP-1,2-dihexadecanoylglycerol + L-serine -> CMP + H+ + phosphatidylserine (dihexadecanoyl, n-C16:0) in the cytoplasm. Phosphatidylserine syntase (n-C16:0) (EC 2.7.8.8), encoded by HMPREF1218_RS09315. MetaNetX MNXR69815.
- H+ + phosphatidylserine (dihexadecanoyl, n-C16:0) -> CO2 + phosphatidylethanolamine (dihexadecanoyl, n-C16:0) in the cytoplasm. Phosphatidylserine decarboxylase (n-C16:0) (EC 4.1.1.65), encoded by HMPREF1218_RS09310. MetaNetX MNXR69804.
- 1-isotetradecanoyl-sn-glycerol 3-phosphate (12-methyl-tridecanoyl, iso-C14) + fa1coa,Iso-C14:0 CoA Isotetradecanoyl-CoA -> CoA + H+ + 1,2-diisotetradecanoyl-sn-glycerol 3-phosphate (12-methyl-tridecanoyl, iso-C14) in the cytoplasm. isotetradecanoyl-1-acylglycerol-3-phosphate O-acyltransferase (EC 2.3.1.51), encoded by HMPREF1218_RS02085. MetaNetX MNXR28673.
- CTP + H+ + 1,2-diisotetradecanoyl-sn-glycerol 3-phosphate (12-methyl-tridecanoyl, iso-C14) -> CDP-1,2-diisotetradecanoylglycerol (12-methyl-tridecanoyl, iso-C14) + Diphosphate in the cytoplasm. isotetradecanoyl-phosphatidate cytidylyltransferase (EC 2.7.7.41), encoded by HMPREF1218_RS08760. MetaNetX MNXR80503.
- CDP-1,2-diisotetradecanoylglycerol (12-methyl-tridecanoyl, iso-C14) + L-serine -> CMP + H+ + Phosphatidylserine (12-methyl-tridecanoyl, iso-C14) in the cytoplasm. isotetradecanoyl-CDPdiacylglycerol-serine O-phosphatidyltransferase (EC 2.7.8.8), encoded by HMPREF1218_RS09315. MetaNetX MNXR28685.
- H+ + Phosphatidylserine (12-methyl-tridecanoyl, iso-C14) -> CO2 + Phosphatidylethanolamine (12-methyl-tridecanoyl, iso-C14) in the cytoplasm. isotetradecanoyl-phosphatidylserine decarboxylase (EC 4.1.1.65), encoded by HMPREF1218_RS09310. MetaNetX MNXR28691.
- 1-isopentadecanoyl-sn-glycerol 3-phosphate (13-methyl-tetradecanoyl, iso-C15) + fa3coa,Iso-C15:0 CoA Isopentadecanoyl-CoA -> CoA + H+ + 1,2-diisopentadecanoyl-sn-glycerol 3-phosphate (13-methyl-tetradecanoyl, iso-C15) in the cytoplasm. isopentadecanoyl-1-acylglycerol-3-phosphate O-acyltransferase (EC 2.3.1.51), encoded by HMPREF1218_RS02085. MetaNetX MNXR28674.
- CTP + H+ + 1,2-diisopentadecanoyl-sn-glycerol 3-phosphate (13-methyl-tetradecanoyl, iso-C15) -> CDP-1,2-diisopentadecanoylglycerol (13-methyl-tetradecanoyl, iso-C15) + Diphosphate in the cytoplasm. isopentadecanoyl-phosphatidate cytidylyltransferase (EC 2.7.7.41), encoded by HMPREF1218_RS08760. MetaNetX MNXR80504.
- CDP-1,2-diisopentadecanoylglycerol (13-methyl-tetradecanoyl, iso-C15) + L-serine -> CMP + H+ + Phosphatidylserine (13-methyl-tetradecanoyl, iso-C15) in the cytoplasm. isopentadecanoyl-CDPdiacylglycerol-serine O-phosphatidyltransferase (EC 2.7.8.8), encoded by HMPREF1218_RS09315. MetaNetX MNXR28686.
- H+ + Phosphatidylserine (13-methyl-tetradecanoyl, iso-C15) -> CO2 + Phosphatidylethanolamine (13-methyl-tetradecanoyl, iso-C15) in the cytoplasm. isopentadecanoyl-phosphatidylserine decarboxylase (EC 4.1.1.65), encoded by HMPREF1218_RS09310. MetaNetX MNXR28692.
- 1-isoheptadecanoyl-sn-glycerol 3-phosphate (15-methyl-hexadecanoyl, iso-C17) + fa11coa, Iso-C17:0 CoA Isoheptadecanoyl-CoA -> CoA + 1,2-diisoheptadecanoyl-sn-glycerol 3-phosphate (15-methyl-hexadecanoyl, iso-C17) in the cytoplasm. isoheptadecanoyl-1-acylglycerol-3-phosphate O-acyltransferase (EC 2.3.1.51), encoded by HMPREF1218_RS02085. MetaNetX MNXR28672.
- CTP + H+ + 1,2-diisoheptadecanoyl-sn-glycerol 3-phosphate (15-methyl-hexadecanoyl, iso-C17) -> CDP-1,2-diisoheptadecanoylglycerol (15-methyl-hexadecanoyl, iso-C17) + Diphosphate in the cytoplasm. isoheptadecanoyl-phosphatidate cytidylyltransferase (EC 2.7.7.41), encoded by HMPREF1218_RS08760. MetaNetX MNXR80501.
- CDP-1,2-diisoheptadecanoylglycerol (15-methyl-hexadecanoyl, iso-C17) + Glycerol 3-phosphate -> CMP + H+ + Phosphatidylglycerophosphate (15-methyl-hexadecanoyl, iso-C17) in the cytoplasm. isoheptadecanoyl-CDPdiacylglycerolsn-glycerol-3-phosphate 3-phosphatidyltransferase (EC 2.7.8.5), no gene assigned. MetaNetX MNXR28716.
- H2O + Phosphatidylglycerophosphate (15-methyl-hexadecanoyl, iso-C17) -> Phosphatidylglycerol (15-methyl-hexadecanoyl, iso-C17) + phosphate in the cytoplasm. isoheptadecanoyl-Phosphatidylglycerophosphate phosphohydrolase (EC 3.1.3.27), no gene assigned. MetaNetX MNXR28722.
- CDP-1,2-diisoheptadecanoylglycerol (15-methyl-hexadecanoyl, iso-C17) + L-serine -> CMP + H+ + Phosphatidylserine (15-methyl-hexadecanoyl, iso-C17) in the cytoplasm. isoheptadecanoyl-CDPdiacylglycerol-serine O-phosphatidyltransferase (EC 2.7.8.8), encoded by HMPREF1218_RS09315. MetaNetX MNXR28683.
- H+ + Phosphatidylserine (15-methyl-hexadecanoyl, iso-C17) -> CO2 + Phosphatidylethanolamine (15-methyl-hexadecanoyl, iso-C17) in the cytoplasm. isoheptadecanoyl-phosphatidylserine decarboxylase (EC 4.1.1.65), encoded by HMPREF1218_RS09310. MetaNetX MNXR28689.
- Glycerol 3-phosphate + fa11coa, Iso-C17:0 CoA Isoheptadecanoyl-CoA -> 1-isoheptadecanoyl-sn-glycerol 3-phosphate (15-methyl-hexadecanoyl, iso-C17) + CoA in the cytoplasm. isoheptadecanoyl-glycerol-3-phosphate O-acyltransferase (EC 2.3.1.15), no gene assigned. MetaNetX MNXR28662.
- 1-isohexadecanoyl-sn-glycerol 3-phosphate (14-methyl-pentadecanoyl, iso-C16) + fa6coa,Iso-C16:0 CoA Isohexadecanoyl-CoA -> CoA + H+ + 1,2-diisohexadecanoyl-sn-glycerol 3-phosphate (14-methyl-pentadecanoyl, iso-C16) in the cytoplasm. isohexadecanoyl-1-acylglycerol-3-phosphate O-acyltransferase (EC 2.3.1.51), encoded by HMPREF1218_RS02085. MetaNetX MNXR28676.
- CTP + H+ + 1,2-diisohexadecanoyl-sn-glycerol 3-phosphate (14-methyl-pentadecanoyl, iso-C16) -> CDP-1,2-diisohexadecanoylglycerol (14-methyl-pentadecanoyl, iso-C16) + Diphosphate in the cytoplasm. isohexadecanoyl-phosphatidate cytidylyltransferase (EC 2.7.7.41), encoded by HMPREF1218_RS08760. MetaNetX MNXR80506.
- CDP-1,2-diisohexadecanoylglycerol (14-methyl-pentadecanoyl, iso-C16) + L-serine -> CMP + H+ + Phosphatidylserine (14-methyl-pentadecanoyl, iso-C16) in the cytoplasm. isohexadecanoyl-CDPdiacylglycerol-serine O-phosphatidyltransferase (EC 2.7.8.8), encoded by HMPREF1218_RS09315. MetaNetX MNXR28688.
- H+ + Phosphatidylserine (14-methyl-pentadecanoyl, iso-C16) -> CO2 + Phosphatidylethanolamine (14-methyl-pentadecanoyl, iso-C16) in the cytoplasm. isohexadecanoyl-phosphatidylserine decarboxylase (EC 4.1.1.65), encoded by HMPREF1218_RS09310. MetaNetX MNXR28694.
- 1-anteisopentadecanoyl-sn-glycerol 3-phosphate (12-methyl-tetradecanoyl, anteiso-C15) + fa4coa,Anteiso-C15:0 CoA Anteisopentadecanoyl-CoA -> CoA + H+ + 1,2-dianteisopentadecanoyl-sn-glycerol 3-phosphate (12-methyl-tetradecanoyl, anteiso-C15) in the cytoplasm. anteisopentadecanoyl-1-acylglycerol-3-phosphate O-acyltransferase (EC 2.3.1.51), encoded by HMPREF1218_RS02085. MetaNetX MNXR28675.
- CTP + H+ + 1,2-dianteisopentadecanoyl-sn-glycerol 3-phosphate (12-methyl-tetradecanoyl, anteiso-C15) -> CDP-1,2-dianteisopentadecanoylglycerol (12-methyl-tetradecanoyl, anteiso-C15) + Diphosphate in the cytoplasm. anteisopentadecanoyl-phosphatidate cytidylyltransferase (EC 2.7.7.41), encoded by HMPREF1218_RS08760. MetaNetX MNXR80505.
- CDP-1,2-dianteisopentadecanoylglycerol (12-methyl-tetradecanoyl, anteiso-C15) + L-serine -> CMP + H+ + Phosphatidylserine (12-methyl-tetradecanoyl, anteiso-C15) in the cytoplasm. anteisopentadecanoyl-CDPdiacylglycerol-serine O-phosphatidyltransferase (EC 2.7.8.8), encoded by HMPREF1218_RS09315. MetaNetX MNXR28687.
- H+ + Phosphatidylserine (12-methyl-tetradecanoyl, anteiso-C15) -> CO2 + Phosphatidylethanolamine (12-methyl-tetradecanoyl, anteiso-C15) in the cytoplasm. anteisopentadecanoyl-phosphatidylserine decarboxylase (EC 4.1.1.65), encoded by HMPREF1218_RS09310. MetaNetX MNXR28693.
- 1-anteisoheptadecanoyl-sn-glycerol 3-phosphate (14-methyl-hexadecanoyl, anteiso-C17) + fa12coa,Anteiso-C17:0 CoA Anteisoheptadecanoyl-CoA -> CoA + 1,2-dianteisoheptadecanoyl-sn-glycerol 3-phosphate (14-methyl-hexadecanoyl, anteiso-C17) in the cytoplasm. anteisoheptadecanoyl-1-acylglycerol-3-phosphate O-acyltransferase (EC 2.3.1.51), encoded by HMPREF1218_RS02085. MetaNetX MNXR28671.
- CTP + H+ + 1,2-dianteisoheptadecanoyl-sn-glycerol 3-phosphate (14-methyl-hexadecanoyl, anteiso-C17) -> CDP-1,2-dianteisoheptadecanoylglycerol (14-methyl-hexadecanoyl, anteiso-C17) + Diphosphate in the cytoplasm. anteisoheptadecanoyl-phosphatidate cytidylyltransferase (EC 2.7.7.41), encoded by HMPREF1218_RS08760. MetaNetX MNXR80502.
- CDP-1,2-dianteisoheptadecanoylglycerol (14-methyl-hexadecanoyl, anteiso-C17) + Glycerol 3-phosphate -> CMP + H+ + Phosphatidylglycerophosphate (14-methyl-hexadecanoyl, anteiso-C17) in the cytoplasm. anteisoheptadecanoyl-CDPdiacylglycerolsn-glycerol-3-phosphate 3-phosphatidyltransferase (EC 2.7.8.5), no gene assigned. MetaNetX MNXR28717.
- H2O + Phosphatidylglycerophosphate (14-methyl-hexadecanoyl, anteiso-C17) -> Phosphatidylglycerol (14-methyl-hexadecanoyl, anteiso-C17) + phosphate in the cytoplasm. anteisoheptadecanoyl-Phosphatidylglycerophosphate phosphohydrolase (EC 3.1.3.27), no gene assigned. MetaNetX MNXR28723.
- CDP-1,2-dianteisoheptadecanoylglycerol (14-methyl-hexadecanoyl, anteiso-C17) + L-serine -> CMP + H+ + Phosphatidylserine (14-methyl-hexadecanoyl, anteiso-C17) in the cytoplasm. anteisoheptadecanoyl-CDPdiacylglycerol-serine O-phosphatidyltransferase (EC 2.7.8.8), encoded by HMPREF1218_RS09315. MetaNetX MNXR28684.
- H+ + Phosphatidylserine (14-methyl-hexadecanoyl, anteiso-C17) -> CO2 + Phosphatidylethanolamine (14-methyl-hexadecanoyl, anteiso-C17) in the cytoplasm. anteisoheptadecanoyl-phosphatidylserine decarboxylase (EC 4.1.1.65), encoded by HMPREF1218_RS09310. MetaNetX MNXR28690.
- fa12coa,Anteiso-C17:0 CoA Anteisoheptadecanoyl-CoA + Glycerol 3-phosphate -> 1-anteisoheptadecanoyl-sn-glycerol 3-phosphate (14-methyl-hexadecanoyl, anteiso-C17) + CoA in the cytoplasm. anteisoheptadecanoyl-glycerol-3-phosphate O-acyltransferase (EC 2.3.1.15), no gene assigned. MetaNetX MNXR28663.
- CTP + H+ + 1,2-didodecanoyl-sn-glycerol 3-phosphate -> CDP-1,2-didodecanoylglycerol + Diphosphate in the cytoplasm. CDP-diacylglycerol synthetase (n-C12:0) (EC 2.7.7.41), encoded by HMPREF1218_RS08760. MetaNetX MNXR68647.
- CDP-1,2-didodecanoylglycerol + L-serine -> CMP + H+ + phosphatidylserine (didodecanoyl, n-C12:0) in the cytoplasm. Phosphatidylserine syntase (n-C12:0) (EC 2.7.8.8), encoded by HMPREF1218_RS09315. MetaNetX MNXR69812.
- H+ + phosphatidylserine (didodecanoyl, n-C12:0) -> CO2 + phosphatidylethanolamine (didodecanoyl, n-C12:0) in the cytoplasm. Phosphatidylserine decarboxylase (n-C12:0) (EC 4.1.1.65), encoded by HMPREF1218_RS09310. MetaNetX MNXR84034.
- 1-tetradecanoyl-sn-glycerol 3-phosphate + Myristoyl-ACP (n-C14:0ACP) -> acyl carrier protein + 1,2-ditetradecanoyl-sn-glycerol 3-phosphate in the cytoplasm. 1-tetradecanoyl-sn-glycerol 3-phosphate O-acyltransferase (n-C14:0) (EC 2.3.1.51), encoded by HMPREF1218_RS02085. MetaNetX MNXR81582.
- 1-tetradec-7-enoyl-sn-glycerol 3-phosphate + cis-tetradec-7-enoyl-[acyl-carrier protein] (n-C14:1) -> acyl carrier protein + 1,2-ditetradec-7-enoyl-sn-glycerol 3-phosphate in the cytoplasm. 1-tetradec-7-enoyl-sn-glycerol 3-phosphate O-acyltransferase (n-C14:1) (EC 2.3.1.51), encoded by HMPREF1218_RS02085. MetaNetX MNXR68313.
- CTP + H+ + 1,2-ditetradec-7-enoyl-sn-glycerol 3-phosphate -> CDP-1,2-ditetradec-7-enoylglycerol + Diphosphate in the cytoplasm. CDP-diacylglycerol synthetase (n-C14:1) (EC 2.7.7.41), encoded by HMPREF1218_RS08760. MetaNetX MNXR68649.
- CDP-1,2-ditetradec-7-enoylglycerol + L-serine -> CMP + H+ + phosphatidylserine (ditetradec-7-enoyl, n-C14:1) in the cytoplasm. Phosphatidylserine syntase (n-C14:1) (EC 2.7.8.8), encoded by HMPREF1218_RS09315. MetaNetX MNXR69814.
- H+ + phosphatidylserine (ditetradec-7-enoyl, n-C14:1) -> CO2 + phosphatidylethanolamine (ditetradec-7-enoyl, n-C14:1) in the cytoplasm. Phosphatidylserine decarboxylase (n-C14:1) (EC 4.1.1.65), encoded by HMPREF1218_RS09310. MetaNetX MNXR94266.
- 1-hexadecanoyl-sn-glycerol 3-phosphate + Palmitoyl-ACP (n-C16:0ACP) -> acyl carrier protein + 1,2-dihexadecanoyl-sn-glycerol 3-phosphate in the cytoplasm. 1-hexadecanoyl-sn-glycerol 3-phosphate O-acyltransferase (n-C16:0) (EC 2.3.1.51), encoded by HMPREF1218_RS02085. MetaNetX MNXR81583.
- 1-hexadec-9-enoyl-sn-glycerol 3-phosphate + cis-hexadec-9-enoyl-[acyl-carrier protein] (n-C16:1) -> acyl carrier protein + 1,2-dihexadec-9-enoyl-sn-glycerol 3-phosphate in the cytoplasm. 1-hexadec-7-enoyl-sn-glycerol 3-phosphate O-acyltransferase (n-C16:1) (EC 2.3.1.51), encoded by HMPREF1218_RS02085. MetaNetX MNXR81585.
- CTP + H+ + 1,2-dihexadec-9-enoyl-sn-glycerol 3-phosphate -> CDP-1,2-dihexadec-9-enoylglycerol + Diphosphate in the cytoplasm. CDP-diacylglycerol synthetase (n-C16:1) (EC 2.7.7.41), encoded by HMPREF1218_RS08760. MetaNetX MNXR68652.
- CDP-1,2-dihexadec-9-enoylglycerol + L-serine -> CMP + H+ + phosphatidylserine (dihexadec-9-enoyl, n-C16:1) in the cytoplasm. Phosphatidylserine syntase (n-C16:1) (EC 2.7.8.8), encoded by HMPREF1218_RS09315. MetaNetX MNXR69816.
- H+ + phosphatidylserine (dihexadec-9-enoyl, n-C16:1) -> CO2 + phosphatidylethanolamine (dihexadec-9enoyl, n-C16:1) in the cytoplasm. Phosphatidylserine decarboxylase (n-C16:1) (EC 4.1.1.65), encoded by HMPREF1218_RS09310. MetaNetX MNXR84036.
- 1-octadec-11-enoyl-sn-glycerol 3-phosphate + cis-octadec-11-enoyl-[acyl-carrier protein] (n-C18:1) -> acyl carrier protein + 1,2-dioctadec-11-enoyl-sn-glycerol 3-phosphate in the cytoplasm. 1-octadec-7-enoyl-sn-glycerol 3-phosphate O-acyltransferase (n-C18:1) (EC 2.3.1.51), encoded by HMPREF1218_RS02085. MetaNetX MNXR81588.
- CTP + H+ + 1,2-dioctadec-11-enoyl-sn-glycerol 3-phosphate -> CDP-1,2-dioctadec-11-enoylglycerol + Diphosphate in the cytoplasm. CDP-diacylglycerol synthetase (n-C18:1) (EC 2.7.7.41), encoded by HMPREF1218_RS08760. MetaNetX MNXR68654.
- CDP-1,2-dioctadec-11-enoylglycerol + L-serine -> CMP + H+ + phosphatidylserine (dioctadec-11-enoyl, n-C18:1) in the cytoplasm. Phosphatidylserine syntase (n-C18:1) (EC 2.7.8.8), encoded by HMPREF1218_RS09315. MetaNetX MNXR69818.
- H+ + phosphatidylserine (dioctadec-11-enoyl, n-C18:1) -> CO2 + phosphatidylethanolamine (dioctadec-11-enoyl, n-C18:1) in the cytoplasm. Phosphatidylserine decarboxylase (n-C18:1) (EC 4.1.1.65), encoded by HMPREF1218_RS09310. MetaNetX MNXR69807.
- Glycerol 3-phosphate + Octadecanoyl-ACP (n-C18:0ACP) -> 1-octadecanoyl-sn-glycerol 3-phosphate + acyl carrier protein in the cytoplasm. glycerol-3-phosphate acyltransferase (C18:0) (EC 2.3.1.15), no gene assigned. MetaNetX MNXR82926.
- 1-octadecanoyl-sn-glycerol 3-phosphate + Octadecanoyl-ACP (n-C18:0ACP) -> acyl carrier protein + 1,2-dioctadecanoyl-sn-glycerol 3-phosphate in the cytoplasm. 1-octadecanoyl-sn-glycerol 3-phosphate O-acyltransferase (n-C18:0) (EC 2.3.1.51), encoded by HMPREF1218_RS02085. MetaNetX MNXR81586.
- Glycerol 3-phosphate + NAD+ <-> Dihydroxyacetone phosphate + H+ + NADH in the cytoplasm. Glycerol-3-Phosphate Dehydrogenase (NAD) (EC 1.1.1.94), encoded by HMPREF1218_RS08240. MetaNetX MNXR2438.
- Dihydroxyacetone phosphate + H2O -> glycerone + phosphate in the cytoplasm. Alkaline Phosphatase (EC 3.1.3.1), encoded by HMPREF1218_RS09585. MetaNetX MNXR662.
- Glycerol 3-phosphate + NADP+ -> Dihydroxyacetone phosphate + H+ + NADPH in the cytoplasm. glycerol-3-phosphate dehydrogenase (NADP) (EC 1.1.1.94), encoded by HMPREF1218_RS08240. Rhea 11099; KEGG R00844; MetaNetX MNXR99877.